# Phytohormone action > auxin > biosynthesis > indole-3-pyruvic acid (IPyA) pathway > flavin-dependent monooxygenase (YUCCA)

Organism: Pisum sativum
Source: MapMan bin assignment (PLAZA 5.0)

Genes assigned to this bin (20):
Psat3g053880, Psat5g220680, Psat5g226160, Psat3g050800, Psat5g146760, Psat6g107800, Psat5g082680, Psat3g024720, Psat5g220720, Psat5g023680, Psat6g034040, Psat5g060200, Psat5g146800, Psat6g030600, Psat5g060240, Psat3g024760, Psat1g042120, Psat5g062240, Psat0s24g0040, Psat5g220640

Identifier: 11.2.1.1.2
Parent bin: Phytohormone action > auxin > biosynthesis > indole-3-pyruvic acid (IPyA) pathway
